Organism: Flavobacterium psychrotolerans. Proteins placed by automatic annotation (unreviewed entries).

Sub-pathway: (S)-3-hydroxy-3-methylglutaryl-CoA from (R)-mevalonate
Step 1 of 1: hydroxymethylglutaryl-CoA reductase (EC 1.1.1.88). Genes: DB895_12510 (A0A2U1JG37)
  (R)-mevalonate + 2 NAD(+) + CoA = (3S)-3-hydroxy-3-methylglutaryl-CoA + 2 NADH + 2 H(+) [RHEA:14833]

Pathway: (R)-mevalonate degradation (metabolic intermediate metabolism) in Flavobacterium psychrotolerans.
